Organism: Sus scrofa. Proteins placed by automatic annotation (unreviewed entries).

Sub-pathway: (R)-noradrenaline from dopamine
Step 1 of 1: dopamine beta-monooxygenase (EC 1.14.17.1). Genes: DBH (F1S041)
  dopamine + 2 L-ascorbate + O2 = (R)-noradrenaline + 2 monodehydro-L-ascorbate radical + H2O [RHEA:19117]

Pathway: (R)-noradrenaline biosynthesis (catecholamine biosynthesis) in Sus scrofa.
